A KEGG organism pathway
Organism: Bacteroides faecis (Prokaryotes > Bacteria > Bacteroidota > Bacteroides)
The steps and any description are KEGG's general ones. This genome's genes are matched to them by orthology.
Only part of this genome's gene assignments is listed here.

## Reaction sequence 1
(1) D-Mannose => D-Mannose 6-phosphate. ATP + D-Mannose <=> ADP + D-Mannose 6-phosphate (R01326, EC 2.7.1.1). Catalysed by hexokinase: K6V30_01785.
(2) D-Mannose 6-phosphate <=> D-Mannose 1-phosphate (R01818, EC 5.4.2.8). Catalysed by phosphomannomutase: glmM (K6V30_08190).
(3) D-Mannose 1-phosphate <=> GDP-mannose. GTP + D-Mannose 1-phosphate <=> Diphosphate + GDP-mannose (R00885, EC 2.7.7.13). Catalysed by mannose-1-phosphate guanylyltransferase: K6V30_02860, K6V30_18990.

## Reaction sequence 2
(1) UDP-glucose => UDP-glucuronate. UDP-glucose + H2O + 2 NAD+ <=> UDP-glucuronate + 2 NADH + 2 H+ (R00286, EC 1.1.1.22). Catalysed by UDPglucose 6-dehydrogenase: K6V30_14830, K6V30_16755, K6V30_18775, K6V30_24455.
(2) UDP-glucuronate <=> UDP-D-galacturonate (R01385, EC 5.1.3.6). Catalysed by UDP-glucuronate 4-epimerase: K6V30_14835, K6V30_24450.

## Reaction sequence 3
(1) L-Fucose => L-Fucose 1-phosphate. ATP + L-Fucose <=> ADP + L-Fucose 1-phosphate (R03161, EC 2.7.1.52). Catalysed by fucokinase / fucose-1-phosphate guanylyltransferase: fkp (K6V30_25045).
(2) L-Fucose 1-phosphate <=> GDP-L-fucose. GTP + L-Fucose 1-phosphate <=> Diphosphate + GDP-L-fucose (R01951, EC 2.7.7.30). Catalysed by fucokinase / fucose-1-phosphate guanylyltransferase: fkp.

## Reaction sequence 4 (genes listed for only part of it)
(1) D-Fructose 6-phosphate => D-Glucosamine 6-phosphate. L-Glutamine + D-Fructose 6-phosphate <=> L-Glutamate + D-Glucosamine 6-phosphate (R00768, EC 2.6.1.16). Catalysed by glutamine---fructose-6-phosphate transaminase (isomerizing): glmS (K6V30_19010).
(2) D-Glucosamine 6-phosphate <=> alpha-D-Glucosamine 1-phosphate. Reaction R02060.
(3) alpha-D-Glucosamine 1-phosphate => N-Acetyl-alpha-D-glucosamine 1-phosphate. Reaction R05332.
(4) N-Acetyl-alpha-D-glucosamine 1-phosphate => UDP-N-acetyl-alpha-D-glucosamine. Reaction R00416.
(5) UDP-N-acetyl-alpha-D-glucosamine => UDP-N-acetyl-3-(1-carboxyvinyl)-D-glucosamine. Phosphoenolpyruvate + UDP-N-acetyl-alpha-D-glucosamine <=> UDP-N-acetyl-3-(1-carboxyvinyl)-D-glucosamine + Orthophosphate (R00660, EC 2.5.1.7). Catalysed by UDP-N-acetylglucosamine 1-carboxyvinyltransferase: murA (K6V30_24200).
(6) UDP-N-acetyl-3-(1-carboxyvinyl)-D-glucosamine => UDP-N-acetylmuramate. UDP-N-acetylmuramate + NAD+ <=> UDP-N-acetyl-3-(1-carboxyvinyl)-D-glucosamine + NADH + H+ (R03191, EC 1.3.1.98). Catalysed by UDP-N-acetylmuramate dehydrogenase: murB (K6V30_19985). Alternatively: UDP-N-acetylmuramate + NADP+ <=> UDP-N-acetyl-3-(1-carboxyvinyl)-D-glucosamine + NADPH + H+ (R03192, EC 1.3.1.98). Catalysed by UDP-N-acetylmuramate dehydrogenase: murB.

## Reaction sequence 5 (genes listed for only part of it)
(1) alpha-D-Glucose => alpha-D-Glucose 6-phosphate. ATP + alpha-D-Glucose <=> ADP + alpha-D-Glucose 6-phosphate (R01786, EC 2.7.1.1, 2.7.1.2). Catalysed by hexokinase: K6V30_01785; glucokinase: K6V30_01890, K6V30_11655.
(2) alpha-D-Glucose 6-phosphate <=> D-Glucose 1-phosphate. D-Glucose 1-phosphate <=> alpha-D-Glucose 6-phosphate (R00959, EC 5.4.2.2). Catalysed by phosphoglucomutase: K6V30_21275.
(3) D-Glucose 1-phosphate <=> UDP-glucose. Reaction R00289.

## Further reactions
* UDP-glucuronate => UDP-D-xylose. UDP-glucuronate <=> UDP-D-xylose + CO2 (R01384, EC 4.1.1.35). Catalysed by UDP-glucuronate decarboxylase: K6V30_17505.
* D-Fructose 6-phosphate <=> D-Mannose 6-phosphate. D-Mannose 6-phosphate <=> D-Fructose 6-phosphate (R00772, EC 5.3.1.8). Catalysed by mannose-6-phosphate isomerase: K6V30_14805.
* alpha-D-Galactose => alpha-D-Galactose 1-phosphate. ATP + alpha-D-Galactose <=> ADP + alpha-D-Galactose 1-phosphate (R01092, EC 2.7.1.6). Catalysed by galactokinase: galK (K6V30_14790).
* UDP-glucose <=> UDP-alpha-D-galactose (R00291, EC 5.1.3.2). Catalysed by UDP-glucose 4-epimerase: galE (K6V30_15015), K6V30_18285.
* D-Glucosamine 6-phosphate => D-Fructose 6-phosphate. D-Glucosamine 6-phosphate + H2O <=> D-Fructose 6-phosphate + Ammonia (R00765, EC 3.5.99.6). Catalysed by glucosamine-6-phosphate deaminase: K6V30_06425, K6V30_09050, K6V30_14275.
* UDP-N-acetyl-alpha-D-glucosamine <=> UDP-N-acetyl-D-mannosamine (R00420, EC 5.1.3.14). Catalysed by UDP-N-acetylglucosamine 2-epimerase (non-hydrolysing): wecB (K6V30_03640), wecB (K6V30_17975), wecB (K6V30_19910).
* N-Acetyl-D-glucosamine <=> N-Acetyl-D-mannosamine (R01207, EC 5.1.3.8). Catalysed by N-acylglucosamine 2-epimerase: K6V30_06515, K6V30_18385, K6V30_18485.
* N-Acetyl-D-glucosamine 6-phosphate => D-Glucosamine 6-phosphate. N-Acetyl-D-glucosamine 6-phosphate + H2O <=> D-Glucosamine 6-phosphate + Acetate (R02059, EC 3.5.1.25). Catalysed by N-acetylglucosamine-6-phosphate deacetylase: nagA (K6V30_06430), nagA (K6V30_15400), nagA (K6V30_15405).
* D-Glucosamine => D-Glucosamine 6-phosphate. ATP + D-Glucosamine <=> ADP + D-Glucosamine 6-phosphate (R01961, EC 2.7.1.1). Catalysed by hexokinase: K6V30_01785.
* Chitobiose => N-Acetyl-D-glucosamine. Chitobiose + H2O <=> 2 N-Acetyl-D-glucosamine (R00022, EC 3.2.1.52). Catalysed by hexosaminidase: K6V30_04230, K6V30_06475, K6V30_07780, K6V30_10230, K6V30_10495, K6V30_12390, K6V30_12610, K6V30_17465, K6V30_18350, K6V30_18355, K6V30_19230, K6V30_21760.
* N-Acetylmuramic acid 6-phosphate <=> N-Acetyl-D-glucosamine 6-phosphate. (R)-Lactate + N-Acetyl-D-glucosamine 6-phosphate <=> N-Acetylmuramic acid 6-phosphate + H2O (R08555, EC 4.2.1.126). Catalysed by N-acetylmuramic acid 6-phosphate etherase: murQ (K6V30_13440).
* alpha-D-Glucose 6-phosphate <=> beta-D-Fructose 6-phosphate (R02740, EC 5.3.1.9). Catalysed by glucose-6-phosphate isomerase: K6V30_25025.
* alpha-D-Glucose 6-phosphate <=> D-Fructose 6-phosphate (R13199, EC 5.3.1.9). Catalysed by glucose-6-phosphate isomerase: K6V30_25025.
* D-Glucose 1-phosphate <=> CDP-glucose. CTP + D-Glucose 1-phosphate <=> Diphosphate + CDP-glucose (R00956, EC 2.7.7.33). Catalysed by glucose-1-phosphate cytidylyltransferase: rfbF (K6V30_14880).
* D-Glucose 1-phosphate => dTDP-glucose. dTTP + D-Glucose 1-phosphate <=> Diphosphate + dTDP-glucose (R02328, EC 2.7.7.24). Catalysed by glucose-1-phosphate thymidylyltransferase: rfbA (K6V30_18335), rfbA (K6V30_24525).
* 1,4-beta-D-Xylan => D-Xylose. D-Xylose + 1,4-beta-D-Xylan <=> 1,4-beta-D-Xylan + H2O (R01433, EC 3.2.1.37). Catalysed by xylan 1,4-beta-xylosidase: K6V30_09285.
* Arabinan => L-Arabinose. Arabinan + H2O <=> Arabinan + L-Arabinose (R01762, EC 3.2.1.55). Catalysed by alpha-L-arabinofuranosidase: K6V30_14695.
* D-Fructose => D-Fructose 6-phosphate. ATP + D-Fructose <=> ADP + D-Fructose 6-phosphate (R00760, EC 2.7.1.1, 2.7.1.4). Catalysed by hexokinase: K6V30_01785; fructokinase: K6V30_05155, K6V30_22315.

Name of this pathway: Amino sugar and nucleotide sugar metabolism - Bacteroides faecis
KEGG pathway bfe00520
Class: Metabolism > Glycan biosynthesis and metabolism

## Modules complete in this genome
* UDP-GlcA/GalA biosynthesis, UDP-Glc => UDP-GlcA => UDP-GalA (M00999)
* GDP-Man biosynthesis, Man => GDP-Man (M01015)
* GDP-L-Fuc biosynthesis, L-Fuc => GDP-L-Fuc (M01001)
* GDP-Man biosynthesis, Fru-6P => GDP-Man (M01000)
